MapMan bin: Solute transport > carrier-mediated transport > DMT superfamily > NST-TPT group > nucleotide sugar transporter (CSTLP)
Species: Ananas comosus
Database: MapMan bin assignment (PLAZA 5.0)
Identifier: 24.2.1.1.7
Parent bin: Solute transport > carrier-mediated transport > DMT superfamily > NST-TPT group

Genes assigned to this bin (2):
- LOC109716537 (CMP-sialic acid transporter 1)
- LOC109720304 (CMP-sialic acid transporter 2)
